MapMan bin: Lipid metabolism > lipid degradation > fatty acid degradation > glyoxylate cycle > aconitase
Species: Punica granatum
Database: MapMan bin assignment (PLAZA 5.0)
Identifier: 5.7.3.6.2
Parent bin: Lipid metabolism > lipid degradation > fatty acid degradation > glyoxylate cycle

Genes assigned to this bin (2):
- PGR042G3406
- PGR119G0960
